Glycerophospholipid metabolism in Natrinema pellirubrum DSM 15624

Class: Membrane lipid metabolism. Proteins placed by automatic annotation (unreviewed entries).

Member: geranylgeranylglycerol-phosphate geranylgeranyltransferase (EC 2.5.1.42). Genes: ubiA (C488_12743, L0JQ72)
  sn-3-O-(geranylgeranyl)glycerol 1-phosphate + (2E,6E,10E)-geranylgeranyl diphosphate = 2,3-bis-O-(geranylgeranyl)-sn-glycerol 1-phosphate + diphosphate [RHEA:18109]
Member: sn-glycerol-1-phosphate dehydrogenase (EC 1.1.1.261). Genes: egsA (C488_04402, L0JGI9)
  sn-glycerol 1-phosphate + NAD(+) = dihydroxyacetone phosphate + NADH + H(+) [RHEA:21412]
  sn-glycerol 1-phosphate + NADP(+) = dihydroxyacetone phosphate + NADPH + H(+) [RHEA:21416]
Member: phosphoglycerol geranylgeranyltransferase (EC 2.5.1.41). Genes: C488_03155 (L0JH72)
  sn-glycerol 1-phosphate + (2E,6E,10E)-geranylgeranyl diphosphate = sn-3-O-(geranylgeranyl)glycerol 1-phosphate + diphosphate [RHEA:23404]
Member: CDP-2,3-bis-(O-geranylgeranyl)-sn-glycerol synthase (EC 2.7.7.67). Genes: carS (C488_03998, L0JGN5)
  2,3-bis-O-(geranylgeranyl)-sn-glycerol 1-phosphate + CTP + H(+) = CDP-2,3-bis-O-(geranylgeranyl)-sn-glycerol + diphosphate [RHEA:25690]
